One subsystem of AGORA2 Catenibacterium mitsuokai ERR1022284, a genome-scale metabolic model of Catenibacterium mitsuokai ERR1022284, version 2.01: 34 reactions and 74 genes.

1. 6-phospho-beta-glucosidase, EC 3.2.1.86
   H2O + Salicin 6-phosphate → 2-(Hydroxymethyl)phenol + D-Glucose 6-phosphate  (cytosol)
   Genes: ERR1022284.contigs.RAST.CDS.3166 or ERR1022284.contigs.RAST.CDS.3261 or ERR1022284.contigs.RAST.CDS.1197 or ERR1022284.contigs.RAST.CDS.338 or ERR1022284.contigs.RAST.CDS.2254 or ERR1022284.contigs.RAST.CDS.3176 or ERR1022284.contigs.RAST.CDS.1862 or ERR1022284.contigs.RAST.CDS.28 or ERR1022284.contigs.RAST.CDS.1449 or ERR1022284.contigs.RAST.CDS.1199 or ERR1022284.contigs.RAST.CDS.1265 or ERR1022284.contigs.RAST.CDS.4725 or ERR1022284.contigs.RAST.CDS.3243 or ERR1022284.contigs.RAST.CDS.2272 or ERR1022284.contigs.RAST.CDS.3259 or ERR1022284.contigs.RAST.CDS.1921 or ERR1022284.contigs.RAST.CDS.4940 or ERR1022284.contigs.RAST.CDS.297 or ERR1022284.contigs.RAST.CDS.1198 or ERR1022284.contigs.RAST.CDS.3522 or ERR1022284.contigs.RAST.CDS.1630

2. alpha-D-Glucose 6-phosphate ketol-isomerase, EC 5.3.1.9
   D-Glucose 6-phosphate ⇌ beta-D-glucose 6-phosphate  (cytosol)
   Genes: ERR1022284.contigs.RAST.CDS.4864 or ERR1022284.contigs.RAST.CDS.5501

3. beta-D-Glucose 6-phosphate ketol-isomerase, EC 5.3.1.9
   beta-D-glucose 6-phosphate ⇌ D-Fructose 6-phosphate  (cytosol)
   Genes: ERR1022284.contigs.RAST.CDS.4864 or ERR1022284.contigs.RAST.CDS.5501

4. Phosphofructokinase, EC 2.7.1.11
   ATP + D-Fructose 6-phosphate → ADP + D-Fructose 1,6-bisphosphate + H+  (cytosol)
   Genes: ERR1022284.contigs.RAST.CDS.382 or ERR1022284.contigs.RAST.CDS.5830 or ERR1022284.contigs.RAST.CDS.1662 or ERR1022284.contigs.RAST.CDS.5470 or ERR1022284.contigs.RAST.CDS.866 or ERR1022284.contigs.RAST.CDS.1315

5. Fructose-Bisphosphate Aldolase, EC 4.1.2.13
   D-Fructose 1,6-bisphosphate ⇌ Dihydroxyacetone phosphate + Glyceraldehyde 3-phosphate  (cytosol)
   Genes: ERR1022284.contigs.RAST.CDS.4477 or ERR1022284.contigs.RAST.CDS.2929

6. Triose-Phosphate Isomerase, EC 5.3.1.1
   Dihydroxyacetone phosphate ⇌ Glyceraldehyde 3-phosphate  (cytosol)
   Genes: ERR1022284.contigs.RAST.CDS.2679 or ERR1022284.contigs.RAST.CDS.2842

7. Glyceraldehyde-3-Phosphate Dehydrogenase, EC 1.2.1.12, 1.2.1.59
   Glyceraldehyde 3-phosphate + NAD+ + phosphate ⇌ 3-Phospho-D-glyceroyl phosphate + H+ + NADH  (cytosol)
   Genes: ERR1022284.contigs.RAST.CDS.1872 or ERR1022284.contigs.RAST.CDS.3336

8. Acylphosphatase, EC 3.6.1.7
   3-Phospho-D-glyceroyl phosphate + H2O → 3-Phospho-D-glycerate + H+ + phosphate  (cytosol)
   Genes: ERR1022284.contigs.RAST.CDS.1151

9. Phosphoglycerate Kinase, EC 2.7.2.3
   3-Phospho-D-glycerate + ATP ⇌ 3-Phospho-D-glyceroyl phosphate + ADP  (cytosol)
   Genes: ERR1022284.contigs.RAST.CDS.4613 or ERR1022284.contigs.RAST.CDS.2678

10. Phosphoglycerate Mutase, EC 5.4.2.1, 5.4.2.11, 5.4.2.12
   D-Glycerate 2-phosphate ⇌ 3-Phospho-D-glycerate  (cytosol)
   Genes: (ERR1022284.contigs.RAST.CDS.699 or ERR1022284.contigs.RAST.CDS.3962) or (ERR1022284.contigs.RAST.CDS.3703 or ERR1022284.contigs.RAST.CDS.6038)

11. Fructose-Bisphosphatase, EC 3.1.3.11
   D-Fructose 1,6-bisphosphate + H2O → D-Fructose 6-phosphate + phosphate  (cytosol)
   Genes: ERR1022284.contigs.RAST.CDS.4844

12. Glucose-6-Phosphate Isomerase, EC 5.3.1.9
   D-Glucose 6-phosphate ⇌ D-Fructose 6-phosphate  (cytosol)
   Genes: ERR1022284.contigs.RAST.CDS.4864 or ERR1022284.contigs.RAST.CDS.5501

13. phosphoglucomutase, EC 5.4.2.2
   beta D-Glucose 1-phosphate ⇌ beta-D-glucose 6-phosphate  (cytosol)
   Genes: ERR1022284.contigs.RAST.CDS.426 or ERR1022284.contigs.RAST.CDS.5502

14. Phosphoglucomutase, EC 5.4.2.2, 5.4.2.5, 5.4.2.8
   D-Glucose 1-phosphate ⇌ D-Glucose 6-phosphate  (cytosol)
   Genes: ERR1022284.contigs.RAST.CDS.2435

15. Salicin 6 phosphate glucohydrolase, EC 3.2.1.86
   H2O + Salicin 6-phosphate → 2-(Hydroxymethyl)phenol + beta-D-glucose 6-phosphate  (cytosol)
   Genes: ERR1022284.contigs.RAST.CDS.2254 or ERR1022284.contigs.RAST.CDS.338 or ERR1022284.contigs.RAST.CDS.1197 or ERR1022284.contigs.RAST.CDS.3261 or ERR1022284.contigs.RAST.CDS.3166 or ERR1022284.contigs.RAST.CDS.4725 or ERR1022284.contigs.RAST.CDS.3243 or ERR1022284.contigs.RAST.CDS.1265 or ERR1022284.contigs.RAST.CDS.1199 or ERR1022284.contigs.RAST.CDS.1449 or ERR1022284.contigs.RAST.CDS.28 or ERR1022284.contigs.RAST.CDS.1862 or ERR1022284.contigs.RAST.CDS.3176 or ERR1022284.contigs.RAST.CDS.2272 or ERR1022284.contigs.RAST.CDS.1630 or ERR1022284.contigs.RAST.CDS.1198 or ERR1022284.contigs.RAST.CDS.3522 or ERR1022284.contigs.RAST.CDS.297 or ERR1022284.contigs.RAST.CDS.4940 or ERR1022284.contigs.RAST.CDS.1921 or ERR1022284.contigs.RAST.CDS.3259

16. Arbutin 6-phosphate glucohydrolase, EC 3.2.1.86
   Arbutin 6-phosphate + H2O → D-Glucose 6-phosphate + Hydroquinone  (cytosol)
   Genes: ERR1022284.contigs.RAST.CDS.1862 or ERR1022284.contigs.RAST.CDS.3176 or ERR1022284.contigs.RAST.CDS.28 or ERR1022284.contigs.RAST.CDS.1449 or ERR1022284.contigs.RAST.CDS.1199 or ERR1022284.contigs.RAST.CDS.1265 or ERR1022284.contigs.RAST.CDS.4725 or ERR1022284.contigs.RAST.CDS.3243 or ERR1022284.contigs.RAST.CDS.3166 or ERR1022284.contigs.RAST.CDS.3261 or ERR1022284.contigs.RAST.CDS.1197 or ERR1022284.contigs.RAST.CDS.338 or ERR1022284.contigs.RAST.CDS.2254 or ERR1022284.contigs.RAST.CDS.3259 or ERR1022284.contigs.RAST.CDS.1921 or ERR1022284.contigs.RAST.CDS.4940 or ERR1022284.contigs.RAST.CDS.297 or ERR1022284.contigs.RAST.CDS.3522 or ERR1022284.contigs.RAST.CDS.1198 or ERR1022284.contigs.RAST.CDS.1630 or ERR1022284.contigs.RAST.CDS.2272

17. Arbutin 6-phosphate glucohydrolase, EC 3.2.1.86
   Arbutin 6-phosphate + H2O → beta-D-glucose 6-phosphate + Hydroquinone  (cytosol)
   Genes: ERR1022284.contigs.RAST.CDS.1265 or ERR1022284.contigs.RAST.CDS.4725 or ERR1022284.contigs.RAST.CDS.3243 or ERR1022284.contigs.RAST.CDS.3176 or ERR1022284.contigs.RAST.CDS.1862 or ERR1022284.contigs.RAST.CDS.28 or ERR1022284.contigs.RAST.CDS.1449 or ERR1022284.contigs.RAST.CDS.1199 or ERR1022284.contigs.RAST.CDS.3261 or ERR1022284.contigs.RAST.CDS.1197 or ERR1022284.contigs.RAST.CDS.338 or ERR1022284.contigs.RAST.CDS.2254 or ERR1022284.contigs.RAST.CDS.3166 or ERR1022284.contigs.RAST.CDS.297 or ERR1022284.contigs.RAST.CDS.1198 or ERR1022284.contigs.RAST.CDS.3522 or ERR1022284.contigs.RAST.CDS.1630 or ERR1022284.contigs.RAST.CDS.3259 or ERR1022284.contigs.RAST.CDS.1921 or ERR1022284.contigs.RAST.CDS.4940 or ERR1022284.contigs.RAST.CDS.2272

18. alcohol dehydrogenase (ethanol), EC 1.1.1.1, 1.1.1.71
   Ethanol + NAD+ ⇌ Acetaldehyde + H+ + NADH  (cytosol)
   Genes: ERR1022284.contigs.RAST.CDS.2264

19. Aldehyde Dehydrogenase (Acetaldehyde, NAD), EC 1.2.1.3, 1.2.1.5
   Acetaldehyde + H2O + NAD+ → Acetate + 2 H+ + NADH  (cytosol)
   Genes: ERR1022284.contigs.RAST.CDS.4033

20. Acetyl Coenzyme A Synthetase, EC 6.2.1.1
   Acetate + ATP + CoA → Acetyl-CoA + AMP + Diphosphate  (cytosol)

21. 6-phospho-beta-glucosidase, EC 3.2.1.86
   6-Phospho-beta-D-glucosyl-(1,4)-D-glucose + H2O → D-Glucose 6-phosphate + D-glucose  (cytosol)
   Genes: ERR1022284.contigs.RAST.CDS.3166 or ERR1022284.contigs.RAST.CDS.3261 or ERR1022284.contigs.RAST.CDS.1197 or ERR1022284.contigs.RAST.CDS.338 or ERR1022284.contigs.RAST.CDS.2254 or ERR1022284.contigs.RAST.CDS.1862 or ERR1022284.contigs.RAST.CDS.3176 or ERR1022284.contigs.RAST.CDS.28 or ERR1022284.contigs.RAST.CDS.1449 or ERR1022284.contigs.RAST.CDS.1199 or ERR1022284.contigs.RAST.CDS.1265 or ERR1022284.contigs.RAST.CDS.4725 or ERR1022284.contigs.RAST.CDS.3243 or ERR1022284.contigs.RAST.CDS.2272 or ERR1022284.contigs.RAST.CDS.3259 or ERR1022284.contigs.RAST.CDS.1921 or ERR1022284.contigs.RAST.CDS.4940 or ERR1022284.contigs.RAST.CDS.297 or ERR1022284.contigs.RAST.CDS.1198 or ERR1022284.contigs.RAST.CDS.3522 or ERR1022284.contigs.RAST.CDS.1630

22. aldose 1-epimerase (glucose), reversible, EC 5.1.3.3
   beta D-glucose ⇌ D-glucose  (cytosol)
   Genes: ERR1022284.contigs.RAST.CDS.4377 or ERR1022284.contigs.RAST.CDS.4381 or ERR1022284.contigs.RAST.CDS.5755 or ERR1022284.contigs.RAST.CDS.5294 or ERR1022284.contigs.RAST.CDS.829 or ERR1022284.contigs.RAST.CDS.1361

23. Hexokinase (D-Glucose:ATP), EC 2.7.1.1, 2.7.1.2
   ATP + D-glucose → ADP + D-Glucose 6-phosphate + H+  (cytosol)
   Genes: ERR1022284.contigs.RAST.CDS.3045 or ERR1022284.contigs.RAST.CDS.4335 or ERR1022284.contigs.RAST.CDS.3563

24. Enolase, EC 4.2.1.11
   D-Glycerate 2-phosphate ⇌ H2O + Phosphoenolpyruvate  (cytosol)
   Genes: ERR1022284.contigs.RAST.CDS.3771 or ERR1022284.contigs.RAST.CDS.3610 or ERR1022284.contigs.RAST.CDS.4490

25. Pyruvate Kinase, EC 2.7.1.40
   ADP + H+ + Phosphoenolpyruvate → ATP + Pyruvate  (cytosol)
   Genes: ERR1022284.contigs.RAST.CDS.6165 or ERR1022284.contigs.RAST.CDS.867

26. L-Lactate Dehydrogenase, EC 1.1.1.27
   L-lactate + NAD+ ⇌ H+ + NADH + Pyruvate  (cytosol)
   Genes: ERR1022284.contigs.RAST.CDS.3184 or ERR1022284.contigs.RAST.CDS.4881

27. Pyruvate,phosphate dikinase., EC 2.7.9.1
   ATP + phosphate + Pyruvate → AMP + H+ + Phosphoenolpyruvate + Diphosphate  (cytosol)
   Genes: ERR1022284.contigs.RAST.CDS.5119 or ERR1022284.contigs.RAST.CDS.2705

28. phosphoenolpyruvate synthase, EC 2.7.9.2
   ATP + H2O + Pyruvate → AMP + 2 H+ + Phosphoenolpyruvate + phosphate  (cytosol)
   Genes: ERR1022284.contigs.RAST.CDS.5430

29. fructose-1-phosphate kinase, EC 2.7.1.56
   ATP + D-Fructose 1-phosphate → ADP + D-Fructose 1,6-bisphosphate + H+  (cytosol)
   Genes: unknown gene and ERR1022284.contigs.RAST.CDS.21

30. glucose-1-phosphate adenylyltransferase, EC 2.7.7.27
   ATP + D-Glucose 1-phosphate + H+ → ADP alpha-D-glucoside(2-) + Diphosphate  (cytosol)
   Genes: ERR1022284.contigs.RAST.CDS.3141 and (ERR1022284.contigs.RAST.CDS.3140 or ERR1022284.contigs.RAST.CDS.5068)

31. ATPD-glucose 6-phosphotransferase, EC 2.7.1.1
   ATP + beta D-glucose → ADP + beta-D-glucose 6-phosphate + H+  (cytosol)
   Genes: ERR1022284.contigs.RAST.CDS.3563 or ERR1022284.contigs.RAST.CDS.4335 or ERR1022284.contigs.RAST.CDS.3045

32. pyruvate dehydrogenase (dihydrolipoamide dehydrogenase), EC 1.8.1.4
   dihydrolipoamide + NAD+ → H+ + lipoamide + NADH  (cytosol)
   Genes: ERR1022284.contigs.RAST.CDS.5598 or (ERR1022284.contigs.RAST.CDS.5237 or ERR1022284.contigs.RAST.CDS.5442)

33. Phosphofructokinase, EC 2.7.1.11
   ATP + D-Tagatose 6-phosphate → ADP + H+ + D-Tagatose 1,6-biphosphate  (cytosol)
   Genes: (ERR1022284.contigs.RAST.CDS.21 and unknown gene) or (ERR1022284.contigs.RAST.CDS.1315 or ERR1022284.contigs.RAST.CDS.5470 or ERR1022284.contigs.RAST.CDS.866 or ERR1022284.contigs.RAST.CDS.382 or ERR1022284.contigs.RAST.CDS.5830 or ERR1022284.contigs.RAST.CDS.1662)

34. D-Glyceraldehyde:NAD+ Oxidoreductase Ec:1.2.1.3
   D-Glyceraldehyde + H2O + NAD+ ⇌ D-glycerate + 2 H+ + NADH  (cytosol)
   Genes: ERR1022284.contigs.RAST.CDS.4033

Subsystem: Glycolysis/gluconeogenesis